Organism: Streptomyces echinatus. Proteins placed by automatic annotation (unreviewed entries).

Member: diacylglycerol O-acyltransferase (EC 2.3.1.20). Genes: FHS34_003784 (A0A7W9PUM5)
  an acyl-CoA + a 1,2-diacyl-sn-glycerol = a triacyl-sn-glycerol + CoA [RHEA:10868]

Pathway: triacylglycerol biosynthesis (glycerolipid metabolism) in Streptomyces echinatus.
